Pathway: Tryptophan metabolism - Leishmania mexicana
KEGG pathway lmi00380
Organism: Leishmania mexicana (Eukaryotes > Protists > Euglenozoa > Kinetoplasts)
Projected from a reference pathway through KEGG orthologs, so not all of it need apply to this organism.
Only part of this genome's gene assignments is listed here.
Class: Metabolism > Amino acid metabolism

[Reactions]
3-Hydroxy-L-kynurenine => 3-Hydroxyanthranilate. 3-Hydroxy-L-kynurenine + H2O <=> 3-Hydroxyanthranilate + L-Alanine (R02668, EC 3.7.1.3). Catalysed by kynureninase: LMXM_26_2240.
Indole-3-acetaldehyde => Indole-3-acetate. Indole-3-acetaldehyde + NAD+ + H2O <=> Indole-3-acetate + NADH + H+ (R02678, EC 1.2.1.3). Catalysed by aldehyde dehydrogenase (NAD+): LMXM_25_1120, LMXM_29_2900.
L-Formylkynurenine => Formylanthranilate. L-Formylkynurenine + H2O <=> Formylanthranilate + L-Alanine (R03936, EC 3.7.1.3). Catalysed by kynureninase: LMXM_26_2240.
L-Kynurenine => Anthranilate. L-Kynurenine + H2O <=> Anthranilate + L-Alanine (R00987, EC 3.7.1.3). Catalysed by kynureninase: LMXM_26_2240.
L-Kynurenine => 4-(2-Aminophenyl)-2,4-dioxobutanoate. L-Kynurenine + 2-Oxoglutarate <=> 4-(2-Aminophenyl)-2,4-dioxobutanoate + L-Glutamate (R01956, EC 2.6.1.7). Catalysed by kynurenine---oxoglutarate transaminase / cysteine-S-conjugate beta-lyase / glutamine---phenylpyruvate transaminase: LMXM_32_1330.
3-Hydroxy-L-kynurenine => 4-(2-Amino-3-hydroxyphenyl)-2,4-dioxobutanoate. 3-Hydroxy-L-kynurenine + 2-Oxoglutarate <=> 4-(2-Amino-3-hydroxyphenyl)-2,4-dioxobutanoate + L-Glutamate (R04171, EC 2.6.1.7). Catalysed by kynurenine---oxoglutarate transaminase / cysteine-S-conjugate beta-lyase / glutamine---phenylpyruvate transaminase: LMXM_32_1330.
2-Oxoadipate => Glutaryl-CoA. 2-Oxoadipate + CoA + NAD+ <=> Glutaryl-CoA + CO2 + NADH + H+ (R01933, EC 1.2.1.-). Catalysed by dihydrolipoyl dehydrogenase: LMXM_08_29_1830, LMXM_30_2640, LMXM_30_2650, LMXM_31_3310; 2-oxoglutarate dehydrogenase E2 component (dihydrolipoamide succinyltransferase): LMXM_28_2420.
Crotonoyl-CoA => (S)-3-Hydroxybutanoyl-CoA. (S)-3-Hydroxybutanoyl-CoA <=> Crotonoyl-CoA + H2O (R03026, EC 4.2.1.17). Catalysed by enoyl-CoA hydratase: LMXM_08_29_2310.
(S)-3-Hydroxybutanoyl-CoA => Acetoacetyl-CoA. (S)-3-Hydroxybutanoyl-CoA + NAD+ <=> Acetoacetyl-CoA + NADH + H+ (R01975, EC 1.1.1.35). Catalysed by 3-hydroxyacyl-CoA dehydrogenase: LMXM_36_1140.
5-Hydroxyindoleacetaldehyde => 5-Hydroxyindoleacetate. 5-Hydroxyindoleacetaldehyde + NAD+ + H2O <=> 5-Hydroxyindoleacetate + H+ + NADH (R04903, EC 1.2.1.3). Catalysed by aldehyde dehydrogenase (NAD+): LMXM_25_1120, LMXM_29_2900.
